A KEGG organism pathway
Organism: Pukyongiella litopenaei (Prokaryotes > Bacteria > Alphaproteobacteria > Pukyongiella)
Projected from a reference pathway through KEGG orthologs, so not all of it need apply to this organism.

Reactions:
* D-Glucose 1-phosphate => UDP-glucose. UTP + D-Glucose 1-phosphate <=> Diphosphate + UDP-glucose (R00289, EC 2.7.7.9). Catalysed by UTP--glucose-1-phosphate uridylyltransferase: galU (C6Y53_09410).
* D-Glucose 1-phosphate <=> D-Glucose 6-phosphate (R08639, EC 5.4.2.2). Catalysed by phosphomannomutase / phosphoglucomutase: C6Y53_14165.
* D-Glucose => D-Glucose 6-phosphate. ATP + D-Glucose <=> ADP + D-Glucose 6-phosphate (R00299, EC 2.7.1.2). Catalysed by glucokinase: C6Y53_15510.
* D-Glucose 6-phosphate <=> D-Fructose 6-phosphate (R00771, EC 5.3.1.9). Catalysed by glucose-6-phosphate isomerase: C6Y53_01195.
* D-Fructose => D-Fructose 6-phosphate. ATP + D-Fructose <=> ADP + D-Fructose 6-phosphate (R00760, EC 2.7.1.4). Catalysed by fructokinase: C6Y53_06850.

This pathway is Starch and sucrose metabolism - Pukyongiella litopenaei.
KEGG pathway thas00500
Class: Metabolism > Carbohydrate metabolism
